Organism: Pseudidiomarina salinarum. Proteins placed by automatic annotation (unreviewed entries).

Sub-pathway: L-isoleucine from 2-oxobutanoate
Step 4 of 4: branched-chain-amino-acid transaminase (EC 2.6.1.42). Genes: IDSA_06160 (A0A094JEQ9)
  L-leucine + 2-oxoglutarate = 4-methyl-2-oxopentanoate + L-glutamate [RHEA:18321]
  L-valine + 2-oxoglutarate = 3-methyl-2-oxobutanoate + L-glutamate [RHEA:24813]
  L-isoleucine + 2-oxoglutarate = (S)-3-methyl-2-oxopentanoate + L-glutamate [RHEA:24801]

Pathway: L-isoleucine biosynthesis (amino-acid biosynthesis) in Pseudidiomarina salinarum.
